Protoheme biosynthesis in Dickeya poaceiphila

Class: Porphyrin-containing compound metabolism. Proteins placed by automatic annotation (unreviewed entries).

Sub-pathway: protoheme from protoporphyrin-IX
Step 1 of 1: protoporphyrin ferrochelatase (EC 4.98.1.1); coproporphyrin ferrochelatase (EC 4.99.1.9). Genes: hemH (Dpoa569_0002687, A0A5B8IDU6)
  heme b + 2 H(+) = protoporphyrin IX + Fe(2+) [RHEA:22584]
  Fe-coproporphyrin III + 2 H(+) = coproporphyrin III + Fe(2+) [RHEA:49572]

Not placed at a step:
Other members. Genes: hemY (Dpoa569_0000302, A0A5B8I113)
